Urate degradation in Spirilliplanes yamanashiensis

Class: Purine metabolism. Proteins placed by automatic annotation (unreviewed entries).

Sub-pathway: (S)-allantoin from urate
Step 1 of 3: factor independent urate hydroxylase (EC 1.7.3.3). Genes: Sya03_45730 (A0A8J3YAR6)
  urate + O2 + H2O = 5-hydroxyisourate + H2O2 [RHEA:21368]
